Organism: Weissella oryzae SG25. Proteins placed by automatic annotation (unreviewed entries).

Sub-pathway: 4-methyl-5-(2-phosphoethyl)-thiazole from 5-(2-hydroxyethyl)-4-methylthiazole
Step 1 of 1: hydroxyethylthiazole kinase (EC 2.7.1.50). Genes: thiM (WOSG25_010030, A0A069CXX4)
  5-(2-hydroxyethyl)-4-methylthiazole + ATP = 4-methyl-5-(2-phosphooxyethyl)-thiazole + ADP + H(+) [RHEA:24212]

Sub-pathway: thiamine phosphate from 4-amino-2-methyl-5-diphosphomethylpyrimidine and 4-methyl-5-(2-phosphoethyl)-thiazole
Step 1 of 1: thiamine phosphate synthase (EC 2.5.1.3). Genes: thiE (WOSG25_010010, A0A069CRB8)
  4-methyl-5-(2-phosphooxyethyl)-thiazole + 4-amino-2-methyl-5-(diphosphooxymethyl)pyrimidine + H(+) = thiamine phosphate + diphosphate [RHEA:22328]
  2-(2-carboxy-4-methylthiazol-5-yl)ethyl phosphate + 4-amino-2-methyl-5-(diphosphooxymethyl)pyrimidine + 2 H(+) = thiamine phosphate + CO2 + diphosphate [RHEA:47848]
  2-[(2R,5Z)-2-carboxy-4-methylthiazol-5(2H)-ylidene]ethyl phosphate + 4-amino-2-methyl-5-(diphosphooxymethyl)pyrimidine + 2 H(+) = thiamine phosphate + CO2 + diphosphate [RHEA:47844]

Not placed at a step:
Member: aminopyrimidine aminohydrolase (EC 3.5.99.2). Genes: tenA (WOSG25_180090, A0A069CVQ1)
  4-amino-5-aminomethyl-2-methylpyrimidine + H2O = 4-amino-5-hydroxymethyl-2-methylpyrimidine + NH4(+) [RHEA:31799]
  thiamine + H2O = 5-(2-hydroxyethyl)-4-methylthiazole + 4-amino-5-hydroxymethyl-2-methylpyrimidine + H(+) [RHEA:17509]

Pathway: thiamine diphosphate biosynthesis (cofactor biosynthesis) in Weissella oryzae SG25.
